One subsystem of KBase model GCF_000147055.1, a genome-scale metabolic model of Dickeya dadantii 3937: 3 reactions and 2 genes.
The model file names no subsystems; reactions are grouped by the subsystem or pathway that their identifiers have in BiGG, VMH, KEGG or MetaCyc, so a group may be only a fragment of its pathway.

1. GTP 7,8-8,9-dihydrolase, EC 3.5.4.16
   H2O + GTP -> Formate + H+ + 7,8-Dihydroneopterin 3'-triphosphate  (cytosol)
   Genes: DDA3937_RS09370

2. ATP:2,3-dihydroxybenzoate adenylyltransferase, EC 2.7.7.58
   ATP + 2,3-Dihydroxybenzoate <-> PPi + (2,3-Dihydroxybenzoyl)adenylate  (cytosol)
   Genes: DDA3937_RS14710

3. 1,4-dihydroxy-2-naphthoate octaprenyltransferase, EC 2.5.1.74
   1-4-Dihydroxy-2-naphthoate + Farnesylfarnesylgeraniol -> CO2 + PPi + 2-Demethylmenaquinol 8  (cytosol)

Subsystem: superpathway of chorismate metabolism